Organism: Lotus japonicus
Source: MapMan bin assignment (MapMan store resource 543)

Class zeta (1):
lotjagi4g1v0003500

Class theta (1):
lotjagi4g1v0425100

Class tau (34):
lotjagi1g1v0100000, lotjagi1g1v0139500, lotjagi1g1v0341900, lotjagi1g1v0342000, lotjagi1g1v0408100, lotjagi1g1v0576700, lotjagi1g1v0576800, lotjagi1g1v0576900, lotjagi1g1v0577000, lotjagi1g1v0577100, lotjagi2g1v0199900, lotjagi2g1v0310600, lotjagi3g1v0143800, lotjagi3g1v0143900, lotjagi3g1v0144100, lotjagi3g1v0144300, lotjagi3g1v0144400, lotjagi3g1v0144600, lotjagi3g1v0144800, lotjagi3g1v0221700, lotjagi3g1v0221800, lotjagi3g1v0298800, lotjagi4g1v0178400_lc, lotjagi4g1v0316900, lotjagi4g1v0380200,
lotjagi4g1v0380400, lotjagi5g1v0258000_lc, lotjagi5g1v0258300, lotjagi5g1v0258400, lotjagi5g1v0258500, lotjagi5g1v0258600, lotjagi5g1v0354200, lotjagi6g1v0043900, lotjagi6g1v0170000

Class phi (9):
lotjagi6g1v0052500, lotjagi6g1v0176200, lotjagi5g1v0252100, lotjagi6g1v0176600, lotjagi6g1v0176700, lotjagi5g1v0002600, lotjagi6g1v0176100, lotjagi5g1v0252200, lotjagi1g1v0045500

Class lambda (3):
lotjagi1g1v0695000, lotjagi5g1v0072400, lotjagi5g1v0361700

Class TCHQD (1):
lotjagi1g1v0267200

MapMan bin: Redox homeostasis > glutathione-based redox regulation > glutathione S-transferase activities
Identifier: 10.3.3
Parent bin: Redox homeostasis > glutathione-based redox regulation
Child terms with annotated genes: Redox homeostasis > glutathione-based redox regulation > glutathione S-transferase activities > class zeta glutathione S-transferase (1); Redox homeostasis > glutathione-based redox regulation > glutathione S-transferase activities > class theta glutathione S-transferase (1); Redox homeostasis > glutathione-based redox regulation > glutathione S-transferase activities > class tau glutathione S-transferase (34); Redox homeostasis > glutathione-based redox regulation > glutathione S-transferase activities > class phi glutathione S-transferase (9); Redox homeostasis > glutathione-based redox regulation > glutathione S-transferase activities > class lambda glutathione S-transferase (3); Redox homeostasis > glutathione-based redox regulation > glutathione S-transferase activities > class TCHQD glutathione S-transferase (1)
